Organism: Xenorhabdus ishibashii. Proteins placed by automatic annotation (unreviewed entries).

Sub-pathway: IMP from 5-formamido-1-(5-phospho-D-ribosyl)imidazole-4-carboxamide
Step 1 of 1: IMP cyclohydrolase (EC 3.5.4.10); phosphoribosylaminoimidazolecarboxamide formyltransferase (EC 2.1.2.3). Genes: purH (Xish_01962, A0A2D0KH27)
  IMP + H2O = 5-formamido-1-(5-phospho-D-ribosyl)imidazole-4-carboxamide [RHEA:18445]
  (6R)-10-formyltetrahydrofolate + 5-amino-1-(5-phospho-beta-D-ribosyl)imidazole-4-carboxamide = 5-formamido-1-(5-phospho-D-ribosyl)imidazole-4-carboxamide + (6S)-5,6,7,8-tetrahydrofolate [RHEA:22192]

Sub-pathway: N(1)-(5-phospho-D-ribosyl)glycinamide from 5-phospho-alpha-D-ribose 1-diphosphate
Step 1 of 2: amidophosphoribosyltransferase (EC 2.4.2.14). Genes: purF (Xish_02860, A0A2D0KJV0)
  5-phospho-beta-D-ribosylamine + L-glutamate + diphosphate = 5-phospho-alpha-D-ribose 1-diphosphate + L-glutamine + H2O [RHEA:14905]
Step 2 of 2: phosphoribosylamine--glycine ligase (EC 6.3.4.13). Genes: purD (Xish_01961, A0A2D0KH81)
  5-phospho-beta-D-ribosylamine + glycine + ATP = N(1)-(5-phospho-beta-D-ribosyl)glycinamide + ADP + phosphate + H(+) [RHEA:17453]

Sub-pathway: N(2)-formyl-N(1)-(5-phospho-D-ribosyl)glycinamide from N(1)-(5-phospho-D-ribosyl)glycinamide (10-formyl THF route)
Step 1 of 1: phosphoribosylglycinamide formyltransferase 1 (EC 2.1.2.2). Genes: purN (Xish_03046, A0A2D0KK51)
  N(1)-(5-phospho-beta-D-ribosyl)glycinamide + (6R)-10-formyltetrahydrofolate = N(2)-formyl-N(1)-(5-phospho-beta-D-ribosyl)glycinamide + (6S)-5,6,7,8-tetrahydrofolate + H(+) [RHEA:15053]

Sub-pathway: 5-amino-1-(5-phospho-D-ribosyl)imidazole from N(2)-formyl-N(1)-(5-phospho-D-ribosyl)glycinamide
Step 1 of 2: phosphoribosylformylglycinamidine synthase (EC 6.3.5.3). Genes: purL (Xish_02479, A0A2D0KIV8)
  N(2)-formyl-N(1)-(5-phospho-beta-D-ribosyl)glycinamide + L-glutamine + ATP + H2O = 2-formamido-N(1)-(5-O-phospho-beta-D-ribosyl)acetamidine + L-glutamate + ADP + phosphate + H(+) [RHEA:17129]
Step 2 of 2: phosphoribosylformylglycinamidine cyclo-ligase (EC 6.3.3.1). Genes: purM (Xish_03047, A0A2D0KK08)
  2-formamido-N(1)-(5-O-phospho-beta-D-ribosyl)acetamidine + ATP = 5-amino-1-(5-phospho-beta-D-ribosyl)imidazole + ADP + phosphate + H(+) [RHEA:23032]

Sub-pathway: 5-amino-1-(5-phospho-D-ribosyl)imidazole-4-carboxylate from 5-amino-1-(5-phospho-D-ribosyl)imidazole (N5-CAIR route)
Step 1 of 2: 5-(carboxyamino)imidazole ribonucleotide synthase (EC 6.3.4.18). Genes: purK (Xish_00987, A0A2D0KF42)
  5-amino-1-(5-phospho-beta-D-ribosyl)imidazole + hydrogencarbonate + ATP = 5-carboxyamino-1-(5-phospho-D-ribosyl)imidazole + ADP + phosphate + 2 H(+) [RHEA:19317]
Step 2 of 2: 5-(carboxyamino)imidazole ribonucleotide mutase (EC 5.4.99.18). Genes: purE (Xish_00986, A0A2D0KEI7)
  5-carboxyamino-1-(5-phospho-D-ribosyl)imidazole + H(+) = 5-amino-1-(5-phospho-D-ribosyl)imidazole-4-carboxylate [RHEA:13193]

Sub-pathway: 5-amino-1-(5-phospho-D-ribosyl)imidazole-4-carboxamide from 5-amino-1-(5-phospho-D-ribosyl)imidazole-4-carboxylate
Step 1 of 2: phosphoribosylaminoimidazolesuccinocarboxamide synthase (EC 6.3.2.6). Genes: purC (Xish_03057, A0A2D0KK20)
  5-amino-1-(5-phospho-D-ribosyl)imidazole-4-carboxylate + L-aspartate + ATP = (2S)-2-[5-amino-1-(5-phospho-beta-D-ribosyl)imidazole-4-carboxamido]succinate + ADP + phosphate + 2 H(+) [RHEA:22628]
Step 2 of 2: adenylosuccinate lyase (EC 4.3.2.2). Genes: Xish_03004 (A0A2D0KJX3)
  (2S)-2-[5-amino-1-(5-phospho-beta-D-ribosyl)imidazole-4-carboxamido]succinate = 5-amino-1-(5-phospho-beta-D-ribosyl)imidazole-4-carboxamide + fumarate [RHEA:23920]
  N(6)-(1,2-dicarboxyethyl)-AMP = fumarate + AMP [RHEA:16853]

Sub-pathway: formate from 10-formyl-5,6,7,8-tetrahydrofolate
Step 1 of 1: formyltetrahydrofolate deformylase (EC 3.5.1.10). Genes: purU (Xish_03472, A0A2D0KA58)
  (6R)-10-formyltetrahydrofolate + H2O = (6S)-5,6,7,8-tetrahydrofolate + formate + H(+) [RHEA:19833]

Pathway: IMP biosynthesis via de novo pathway (purine metabolism) in Xenorhabdus ishibashii.
